Target: ENSRNOG00000068772
Organism: Rattus norvegicus (translated from human by orthology)
Evidence: text mining, prediction, high-throughput screens or automatic expansion of pathway diagrams; not curated as such by hand
Identifier: A0A8I6A2K1

Text-mined or predicted regulation:
Transcription factors without a cited paper, each regulates transcription of ENSRNOG00000068772: A0A8I5ZMQ8, Foxa1, Gata2 [PAZAR, DoRothEA confidence D]